Pathway: Mismatch repair - Terriglobus roseus
KEGG pathway trs03430
Organism: Terriglobus roseus (Prokaryotes > Bacteria > Acidobacteriota > Terriglobus)
Projected from a reference pathway through KEGG orthologs, so not all of it need apply to this organism.
Class: Genetic Information Processing > Replication and repair

DNA mismatch repair (MMR) is a highly conserved biological pathway that plays a key role in maintaining genomic stability. MMR corrects DNA mismatches generated during DNA replication, thereby preventing mutations from becoming permanent in dividing cells. MMR also suppresses homologous recombination and was recently shown to play a role in DNA damage signaling. Defects in MMR are associated with genome-wide instability, predisposition to certain types of cancer including HNPCC, resistance to certain chemotherapeutic agents, and abnormalities in meiosis and sterility in mammalian systems. The Escherichia coli MMR pathway has been extensively studied and is well characterized. In E. coli, the mismatch-activated MutS-MutL-ATP complex licenses MutH to incise the nearest unmethylated GATC sequence. UvrD and an exonuclease generate a gap. This gap is filled by pol III and DNA ligase. The GATC sites are then methylated by Dam. Several human MMR proteins have been identified based on their homology to E. coli MMR proteins. These include human homologs of MutS and MutL. Although E. coli MutS and MutL proteins are homodimers, human MutS and MutL homologs are heterodimers. The role of hemimethylated dGATC sites as a signal for strand discrimination is not conserved from E. coli to human. Human MMR is presumed to be nick-directed in vivo, and is thought to discriminate daughter and template strands using a strand-specific nick.

Genes
  Terro_2221: DNA mismatch repair protein MutS [K03555]
  Terro_2585: DNA mismatch repair protein MutS [K03555]
  Terro_0158: mismatch repair ATPase (MutS family) [K07456]
  Terro_0705: DNA mismatch repair protein MutL [K03572]
  Terro_0841: DNA/RNA helicase, superfamily I [K03657; EC 5.6.2.4]
  Terro_0249: Exodeoxyribonuclease VII large subunit [K03601; EC 3.1.11.6]
  Terro_2739: Exodeoxyribonuclease VII small subunit [K03602; EC 3.1.11.6]
  Terro_1876: exonuclease RecJ [K07462; EC 3.1.-.-]
  Terro_1055: single stranded DNA-binding protein [K03111]
  Terro_2983: single-stranded DNA-binding protein [K03111]
  Terro_3047: single stranded DNA-binding protein [K03111]
  Terro_1949: DNA-directed DNA polymerase III PolC [K02337; EC 2.7.7.7]
  Terro_4390: DNA polymerase III, beta subunit [K02338; EC 2.7.7.7]
  Terro_2118: DNA polymerase III, subunit gamma/tau [K02343; EC 2.7.7.7]
  Terro_2482: DNA polymerase III, subunit gamma/tau [K02343; EC 2.7.7.7]
  Terro_0726: DNA polymerase III, delta subunit [K02340; EC 2.7.7.7]
  Terro_1907: DNA polymerase III, gamma/tau subunit [K02341; EC 2.7.7.7]
  Terro_3945: DNA ligase, NAD-dependent [K01972; EC 6.5.1.2]
